Thiamine biosynthesis in Schaalia meyeri W712

Genome GCF_001262055.1 (Actinomycetota); 1 of 11 orthologous groups present.

- ThiL, Thiamine monophosphate kinase (COG0611; EC 2.7.4.16): ADJ76_RS02195 (WP_050695736.1, 330 aa)
Not found in this genome: ThiC (COG0422), ThiD (COG0351), ThiS (COG2104), ThiE (COG0352), ThiI (COG0301), ThiG (COG2022), ThiH (COG1060), ThiM (COG2145), ThiN (COG1564), ThiR (COG1992)
